Organism: Solanum lycopersicum
Source: MapMan bin assignment (PLAZA 5.0)

Controlled reactive oxygen generation (10):
LOC101246440, LOC101251928, LOC101252457, LOC101252744, LOC101253296, RBOH1, Solyc05g025680.3, Solyc07g042460.2, Solyc11g072800.3, Wfi1

Enzymatic reactive oxygen scavenging (18):
LOC544261, cat1, LOC101256386, CAT2, Solyc08g080940.3, LOC101259333, Solyc08g006720.4, Solyc12g056240.2, SODCC.1, CCS, LOC101256231, Solyc09g064850.3, LOC101264296, FESOD, LOC101267727, LOC101248277, SODCP.2, GPXle-2

Glutathione-based regulation (75):
- ctu1 (glutation-S-transferase)
- GST-T4 (putative glutathione S-transferase T4)
- gst (glutathione-S-transferase)
- LOC101266750 (probable glutathione S-transferase)
- LOC101250402 (glutathione S-transferase U17)
- Solyc09g074850.4
- LOC101256467 (glutathione S-transferase L1-like)
- LOC101265897 (probable glutathione S-transferase)
- LOC101244300 (probable glutathione S-transferase parA)
- LOC101262552 (glutathione S-transferase L3)
- Solyc09g011610.3
- Solyc07g056480.3
- LOC101265520 (glutathione S-transferase T1)
- LOC101258241 (gamma-glutamylcyclotransferase 2-1)
- LOC101245775 (probable glutathione S-transferase)
- Solyc09g011620.2
- Solyc05g026213.1
- LOC101255338 (probable glutathione S-transferase)
- Solyc12g036560.2
- Solyc08g062570.1
- LOC101258000 (glutathione transferase GST 23)
- LOC101250053 (uncharacterized LOC101250053)
- LOC101260846 (glutathione S-transferase T1)
- Solyc07g056440.3
- LOC543815 (uncharacterized LOC543815)
- Solyc09g011650.4
- Solyc12g044530.3
- LOC101256677 (glutathione S-transferase-like)
- LOC543836 (glutathione S-transferase-like protein)
- LOC101244597 (probable glutathione S-transferase)
- LOC101266972 (uncharacterized LOC101266972)
- LOC101252525 (glutathione S-transferase zeta class-like)
- LOC101249821 (glutathione S-transferase U17-like)
- Solyc01g102660.4
- Solyc09g091130.4
- LOC100134894 (glutathione S-transferase-like protein)
- Solyc05g026210.2
- LOC101266084 (probable glutathione S-transferase)
- Solyc01g081250.3
- LOC101261142 (glutathione S-transferase T1)
- LOC101252881 (deaminated glutathione amidase, chloroplastic/cytosolic)
- LOC101256964 (protein IN2-1 homolog B)
- LOC101244013 (probable glutathione S-transferase)
- Solyc04g050560.4
- LOC101266195 (probable glutathione S-transferase parC)
- LOC101248870 (ganglioside-induced differentiation-associated protein 1)
- Solyc01g081260.2
- LOC101258631 (glutathione S-transferase L1-like)
- Solyc03g116120.3
- LOC101268500 (probable glutathione S-transferase)
- GSH2 (glutathione synthetase)
- Solyc10g007635.1
- GSH1 (gamma-glutamylcysteine synthetase)
- LOC101256384 (glutathione S-transferase)
- LOC101245473 (probable glutathione S-transferase parC)
- LOC101267638 (probable glutathione S-transferase)
- LOC101266706 (uncharacterized LOC101266706)
- Solyc01g086680.4
- LOC101264963 (probable glutathione S-transferase)
- LOC101246397 (gamma-glutamylcyclotransferase 2-3)
- LOC101245181 (probable glutathione S-transferase)
- LOC101255298 (glutathione S-transferase U17)
- LOC101268216 (probable glutathione S-transferase)
- LOC101259327 (glutathione S-transferase U10-like)
- LOC101253845 (glutathione S-transferase L3)
- LOC101265881 (glutathione S-transferase F11)
- LOC101266488 (glutathione S-transferase U25-like)
- Solyc09g011550.3
- LOC101267956 (probable glutathione S-transferase parC)
- LOC101267339 (probable glutathione S-transferase)
- LOC101259958 (gamma-glutamylcyclotransferase 2-1)
- LOC101265571 (probable glutathione S-transferase)
- LOC543817 (uncharacterized LOC543817)
- LOC101253468 (glutathione S-transferase)
- LOC101246654 (5-oxoprolinase 1)

Thiol-based regulation (50):
LOC101246521, LOC101251323, LOC101258843, Solyc05g056300.4, LOC101266017, LOC101245840, Solyc06g069720.4, LOC112940024, LOC101265427, LOC101244843, LOC101248480, LOC101268336, LOC101265882, LOC101244357, LOC101260517, LOC101248098, LOC101251324, LOC101265376, LOC101268054, LOC101253283, Solyc04g071560.4, MSRA4, LOC101251883, LOC101243905, TPx1,
Solyc05g005470.4, LOC101254347, Solyc03g118560.1, MSRA5, LOC101250401, LOC101252854, Solyc10g078920.3, LOC104644379, MSRA, CITRX, LOC101266452, Solyc07g062060.3, 2-CP1, LOC101245904, Solyc01g007740.4, Solyc02g068500.3, LOC101244697, MSRA3, LOC101252727, LOC101245714, LOC101259660, LOC101244047, Solyc03g032000.4, LOC101260983, LOC101266708

Ascorbate-based regulation (50):
AFRR, APX1, APX2, APX6, DHAR1, DHAR2, GGP1, GGP2, gldh, GME1, GME2, GMP, GR, GR1, IMP1, IMP2, IMP3, LOC101248982, LOC101249610, LOC101253550, LOC101254135, LOC101254215, LOC101256030, LOC101256451, LOC101256550,
LOC101257102, LOC101257790, LOC101258987, LOC101259568, LOC101259871, LOC101261840, LOC101263257, LOC101263901, LOC101264261, LOC101264282, LOC101264583, LOC101264724, LOC101265246, LOC101266861, LOC101267428, LOC104647295, MDHAR, PMM, Solyc02g086090.4, Solyc04g064470.2, Solyc05g013950.1, Solyc06g060260.3, Solyc08g076550.3, Solyc09g056180.3, Solyc11g039930.2

Tocopherol biosynthesis (14):
TMT, LOC101263925, LOC101267644, LOC101252470, Solyc08g041850.4, Solyc12g096240.3, LOC101245475, LOC101252619, VTE5, Solyc07g062180.4, LOC101257377, LOC101255662, LOC101264863, LOC101263529

MapMan bin: Redox homeostasis
Identifier: 10
Child terms with annotated genes: Redox homeostasis > controlled reactive oxygen generation (10); Redox homeostasis > enzymatic reactive oxygen scavenging (18); Redox homeostasis > glutathione-based redox regulation (75); Redox homeostasis > thiol-based redox regulation (50); Redox homeostasis > ascorbate-based redox regulation (50); Redox homeostasis > tocopherol biosynthesis (14)
